Coenzyme metabolism > biotin biosynthesis > biotin:protein ligase
Saccharum spontaneum, MapMan bin assignment (PLAZA 5.0)

Identifier: 7.6.4
Parent bin: Coenzyme metabolism > biotin biosynthesis

Genes assigned to this bin (2):
- Sspon.04G0017590-1A
- Sspon.04G0017590-2C
